# RNA processing > organelle machinery > pre-mRNA splicing > mitochondrial RNA splicing > group-II intron splicing > splicing factor (MISF74)

Organism: Vanilla planifolia
Source: MapMan bin assignment (PLAZA 5.0)

Genes assigned to this bin (1):
- HPP92_002473

Identifier: 16.11.4.2.1.12
Parent bin: RNA processing > organelle machinery > pre-mRNA splicing > mitochondrial RNA splicing > group-II intron splicing
